Phytohormone action > signalling peptides > NCRP (non-cysteine-rich-peptide) category
Petunia axillaris, MapMan bin assignment (PLAZA 5.0)

Identifier: 11.10.1
Parent bin: Phytohormone action > signalling peptides
Child terms with annotated genes: Phytohormone action > signalling peptides > NCRP (non-cysteine-rich-peptide) category > PIP/PIPL-peptide activity (10); Phytohormone action > signalling peptides > NCRP (non-cysteine-rich-peptide) category > CLE-peptide activity (7); Phytohormone action > signalling peptides > NCRP (non-cysteine-rich-peptide) category > IMA/FEP-peptide activity (9); Phytohormone action > signalling peptides > NCRP (non-cysteine-rich-peptide) category > PNP-peptide activity (9); Phytohormone action > signalling peptides > NCRP (non-cysteine-rich-peptide) category > phytosulfokine activity (12); Phytohormone action > signalling peptides > NCRP (non-cysteine-rich-peptide) category > CEP-peptide activity (9); Phytohormone action > signalling peptides > NCRP (non-cysteine-rich-peptide) category > CIF-peptide activity (5); Phytohormone action > signalling peptides > NCRP (non-cysteine-rich-peptide) category > IDL-peptide activity (6); Phytohormone action > signalling peptides > NCRP (non-cysteine-rich-peptide) category > TDL-peptide activity (11); Phytohormone action > signalling peptides > NCRP (non-cysteine-rich-peptide) category > GLV/RGF/CLEL-peptide activity (13); Phytohormone action > signalling peptides > NCRP (non-cysteine-rich-peptide) category > CLE-TDIF-peptide activity (4)

Phytohormone action > signalling peptides > NCRP (non-cysteine-rich-peptide) category > PIP/PIPL-peptide activity (10):
Peaxi162Scf00075g01414, Peaxi162Scf00365g00051, Peaxi162Scf00321g00513, Peaxi162Scf00945g00110, Peaxi162Scf00365g00056, Peaxi162Scf00365g00064, Peaxi162Scf00299g00347, Peaxi162Scf00365g00065, Peaxi162Scf00003g02432, Peaxi162Scf00016g02323

Phytohormone action > signalling peptides > NCRP (non-cysteine-rich-peptide) category > CLE-peptide activity (7):
Peaxi162Scf00059g00123, Peaxi162Scf00069g02011, Peaxi162Scf00069g02012, Peaxi162Scf00129g00636, Peaxi162Scf00429g00081, Peaxi162Scf00773g00011, Peaxi162Scf03768g00001

Phytohormone action > signalling peptides > NCRP (non-cysteine-rich-peptide) category > IMA/FEP-peptide activity (9):
Peaxi162Scf00170g00022, Peaxi162Scf00170g00215, Peaxi162Scf00192g00046, Peaxi162Scf00192g00414, Peaxi162Scf00984g00214, Peaxi162Scf00984g00215, Peaxi162Scf00984g00218, Peaxi162Scf00984g00219, Peaxi162Scf00984g00263

Phytohormone action > signalling peptides > NCRP (non-cysteine-rich-peptide) category > PNP-peptide activity (9):
Peaxi162Scf00073g00918, Peaxi162Scf00329g10011, Peaxi162Scf00078g00710, Peaxi162Scf00384g00036, Peaxi162Scf00078g00078, Peaxi162Scf00384g00031, Peaxi162Scf00841g00025, Peaxi162Scf00073g00919, Peaxi162Scf00841g00039

Phytohormone action > signalling peptides > NCRP (non-cysteine-rich-peptide) category > phytosulfokine activity (12):
Peaxi162Scf00110g02023, Peaxi162Scf00789g00618, Peaxi162Scf00340g00059, Peaxi162Scf00548g00113, Peaxi162Scf00069g00163, Peaxi162Scf00548g00114, Peaxi162Scf00097g00152, Peaxi162Scf00449g00418, Peaxi162Scf00340g00412, Peaxi162Scf00016g03021, Peaxi162Scf00157g00066, Peaxi162Scf00433g00025

Phytohormone action > signalling peptides > NCRP (non-cysteine-rich-peptide) category > CEP-peptide activity (9):
Peaxi162Scf00391g00319 Peaxi162Scf00039g00199 Peaxi162Scf00685g00082 Peaxi162Scf00916g00008 Peaxi162Scf01174g00118 Peaxi162Scf00685g00066 Peaxi162Scf00916g00007 Peaxi162Scf00916g00111 Peaxi162Scf00268g00911

Phytohormone action > signalling peptides > NCRP (non-cysteine-rich-peptide) category > CIF-peptide activity (5):
Peaxi162Scf00016g00429, Peaxi162Scf00081g01322, Peaxi162Scf00160g00120, Peaxi162Scf00326g00711, Peaxi162Scf00684g00234

Phytohormone action > signalling peptides > NCRP (non-cysteine-rich-peptide) category > IDL-peptide activity (6):
Peaxi162Scf00096g00152, Peaxi162Scf00099g00061, Peaxi162Scf00188g00055, Peaxi162Scf00351g00001, Peaxi162Scf00367g00073, Peaxi162Scf00845g00014

Phytohormone action > signalling peptides > NCRP (non-cysteine-rich-peptide) category > TDL-peptide activity (11):
Peaxi162Scf00008g10013 Peaxi162Scf00043g00032 Peaxi162Scf00050g00420 Peaxi162Scf00063g00411 Peaxi162Scf00063g00412 Peaxi162Scf00063g00413 Peaxi162Scf00063g00612 Peaxi162Scf00120g00014 Peaxi162Scf00120g00015 Peaxi162Scf00286g00028 Peaxi162Scf00915g00011

Phytohormone action > signalling peptides > NCRP (non-cysteine-rich-peptide) category > GLV/RGF/CLEL-peptide activity (13):
Peaxi162Scf00025g03219, Peaxi162Scf00047g01323, Peaxi162Scf00052g00121, Peaxi162Scf00088g00016, Peaxi162Scf00089g01625, Peaxi162Scf00108g00316, Peaxi162Scf00160g01764, Peaxi162Scf00188g01031, Peaxi162Scf00232g00023, Peaxi162Scf00241g00218, Peaxi162Scf00263g00614, Peaxi162Scf00396g00051, Peaxi162Scf00803g00005

Phytohormone action > signalling peptides > NCRP (non-cysteine-rich-peptide) category > CLE-TDIF-peptide activity (4):
Peaxi162Scf00167g00611, Peaxi162Scf00107g00141, Peaxi162Scf00036g00059, Peaxi162Scf01876g00003
